L-phenylalanine degradation in Caballeronia fortuita

Class: Amino-acid degradation. Proteins placed by automatic annotation (unreviewed entries).

Sub-pathway: acetoacetate and fumarate from L-phenylalanine
Step 4 of 6: homogentisate 1,2-dioxygenase (EC 1.13.11.5). Genes: hmgA (AWB77_03271, A0A158BV56)
  homogentisate + O2 = 4-maleylacetoacetate + H(+) [RHEA:15449]

Not placed at a step:
Other members. Genes: AWB77_03272 (A0A158BV32)
